A KEGG organism pathway
Organism: Cutibacterium equinum (Prokaryotes > Bacteria > Actinomycetota > Cutibacterium)
Projected from a reference pathway through KEGG orthologs, so not all of it need apply to this organism.

## Genes
- O6R08_03310: peptidylprolyl isomerase [K03767; EC 5.2.1.8]

This pathway is Viral life cycle - HIV-1 - Cutibacterium equinum.
KEGG pathway cequ03250
Class: Genetic Information Processing > Information processing in viruses
